Organism: Mus musculus (translated from human by orthology)

Regulation collected from pathway and interaction resources:
Foxp3 (Forkhead box protein P3) regulates transcription of [this gene product] [HTRIdb; PMID 20554955]
Myc (Myc proto-oncogene protein) induces transcription of [this gene product] [ReMap, SIGNOR, TRRUST, DoRothEA confidence A; PMID 22547830]

Target: St3gal1
Identifier: P54751
Protein name: CMP-N-acetylneuraminate-beta-galactosamide-alpha-2,3-sialyltransferase 1